Aminoacyl-tRNA biosynthesis - Leuconostoc carnosum
KEGG pathway lcn00970
Organism: Leuconostoc carnosum (Prokaryotes > Bacteria > Bacilli > Leuconostoc)
Projected from a reference pathway through KEGG orthologs, so not all of it need apply to this organism.
Class: Genetic Information Processing > Translation

Reactions
L-Asparaginyl-tRNA(Asn) => L-Aspartyl-tRNA(Asn). L-Asparaginyl-tRNA(Asn) + L-Glutamate + Orthophosphate + ADP <=> L-Aspartyl-tRNA(Asn) + L-Glutamine + ATP + H2O (R04212, EC 6.3.5.6). Catalysed by aspartyl-tRNA(Asn)/glutamyl-tRNA(Gln) amidotransferase subunit A: gatA (C270_01955).
L-Glutamate => L-Glutamyl-tRNA(Gln). ATP + L-Glutamate + tRNA(Gln) <=> AMP + Diphosphate + L-Glutamyl-tRNA(Gln) (R03651, EC 6.1.1.24). Catalysed by nondiscriminating glutamyl-tRNA synthetase: gltX (C270_07230).
Glutaminyl-tRNA => L-Glutamyl-tRNA(Gln). Glutaminyl-tRNA + L-Glutamate + Orthophosphate + ADP <=> L-Glutamyl-tRNA(Gln) + L-Glutamine + ATP + H2O (R03905, EC 6.3.5.7). Catalysed by aspartyl-tRNA(Asn)/glutamyl-tRNA(Gln) amidotransferase subunit A: gatA.
L-Glutamate => L-Glutamyl-tRNA(Glu). tRNA(Glu) + L-Glutamate + ATP <=> L-Glutamyl-tRNA(Glu) + Diphosphate + AMP (R05578, EC 6.1.1.24). Catalysed by nondiscriminating glutamyl-tRNA synthetase: gltX.

Other genes on the map
C270_t07797: tRNA-Ala [K14218]
C270_t07837: tRNA-Ala [K14218]
C270_t07903: tRNA-Ala [K14218]
C270_t07919: tRNA-Ala [K14218]
C270_t07809: tRNA-Arg [K14219]
C270_t07849: tRNA-Arg [K14219]
C270_t07875: tRNA-OTHER [K14219]
C270_t07891: tRNA-Arg [K14219]
C270_t07899: tRNA-Arg [K14219]
C270_t07879: tRNA-Asn [K14220]
C270_t07881: tRNA-Asn [K14220]
C270_t07925: tRNA-Asn [K14220]
C270_t07821: tRNA-Asp [K14221]
C270_t07861: tRNA-Asp [K14221]
C270_t07915: tRNA-Asp [K14221]
C270_t07905: tRNA-Cys [K14222]
C270_t07831: tRNA-Gln [K14223]
C270_t07871: tRNA-Gln [K14223]
C270_t07885: tRNA-Gln [K14223]
C270_t07835: tRNA-Glu [K14224]
C270_t07887: tRNA-Glu [K14224]
C270_t07893: tRNA-Glu [K14224]
C270_t07895: tRNA-Glu [K14224]
C270_t07805: tRNA-Gly [K14225]
C270_t07825: tRNA-Gly [K14225]
C270_t07845: tRNA-Gly [K14225]
C270_t07865: tRNA-Gly [K14225]
C270_t07911: tRNA-His [K14226]
C270_t07827: tRNA-Ile [K14227]
C270_t07867: tRNA-Ile [K14227]
C270_t07807: tRNA-Leu [K14228]
C270_t07847: tRNA-Leu [K14228]
C270_t07873: tRNA-Leu [K14228]
C270_t07897: tRNA-Leu [K14228]
C270_t07907: tRNA-Leu [K14228]
C270_t07909: tRNA-Leu [K14228]
C270_t07923: tRNA-Leu [K14228]
C270_t07833: tRNA-Lys [K14229]
C270_t07877: tRNA-Lys [K14229]
C270_t07901: tRNA-Lys [K14229]
C270_t07813: tRNA-Met [K14230]
C270_t07815: tRNA-Met [K14230]
C270_t07819: tRNA-Met [K14230]
C270_t07853: tRNA-Met [K14230]
C270_t07855: tRNA-Met [K14230]
C270_t07859: tRNA-Met [K14230]
C270_t07823: tRNA-Phe [K14231]
C270_t07863: tRNA-Phe [K14231]
C270_t07811: tRNA-Pro [K14232]
C270_t07851: tRNA-Pro [K14232]
C270_t07799: tRNA-Ser [K14233]
C270_t07817: tRNA-Ser [K14233]
C270_t07839: tRNA-Ser [K14233]
C270_t07857: tRNA-Ser [K14233]
C270_t07889: tRNA-Ser [K14233]
C270_t07917: tRNA-Ser [K14233]
C270_t07927: tRNA-Ser [K14233]
C270_t07803: tRNA-Thr [K14234]
C270_t07843: tRNA-Thr [K14234]
C270_t07883: tRNA-Thr [K14234]
C270_t07921: tRNA-Thr [K14234]
C270_t07913: tRNA-Trp [K14235]
C270_t07829: tRNA-Tyr [K14236]
C270_t07869: tRNA-Tyr [K14236]
C270_t07801: tRNA-Val [K14237]
C270_t07841: tRNA-Val [K14237]
C270_01960: aspartyl/glutamyl-tRNA amidotransferase subunit
C270_01950: glutamyl-tRNA amidotransferase subunit
